A KEGG organism pathway
Organism: Anopheles darlingi (American malaria mosquito) (Eukaryotes > Animals > Insects > Diptera)
Derived from the reference map by orthology, which does not show that the pathway is active here.
Only part of this genome's gene assignments is listed here.

[Reactions]
Malonyl-[acp] methyl ester => 3-Ketoglutaryl-[acp] methyl ester. Malonyl-[acp] methyl ester + Malonyl-[acyl-carrier protein] <=> 3-Ketoglutaryl-[acp] methyl ester + CO2 + Acyl-carrier protein (R10115, EC 2.3.1.179). Catalysed by 3-oxoacyl-[acyl-carrier-protein] synthase II: 125949037.
Glutaryl-[acp] methyl ester => 3-Ketopimeloyl-[acp] methyl ester. Glutaryl-[acp] methyl ester + Malonyl-[acyl-carrier protein] <=> 3-Ketopimeloyl-[acp] methyl ester + CO2 + Acyl-carrier protein (R10119, EC 2.3.1.179). Catalysed by 3-oxoacyl-[acyl-carrier-protein] synthase II: 125949037.
Biotin => Biotinyl-5'-AMP. ATP + Biotin <=> Diphosphate + Biotinyl-5'-AMP (R01074, EC 6.3.4.10, 6.3.4.11, 6.3.4.15, 6.3.4.9). Catalysed by biotin---protein ligase: Hcs (125951306).
Biotinyl-5'-AMP => Holo-[carboxylase]. Biotinyl-5'-AMP + Apo-[carboxylase] <=> AMP + Holo-[carboxylase] (R05145, EC 6.3.4.10, 6.3.4.11, 6.3.4.15, 6.3.4.9). Catalysed by biotin---protein ligase: Hcs.

The pathway described above: Biotin metabolism - Anopheles darlingi (American malaria mosquito)
KEGG pathway adar00780
Class: Metabolism > Metabolism of cofactors and vitamins
